Organism: Carica papaya
Source: MapMan bin assignment (PLAZA 5.0)

Genes assigned to this bin (1):
- Cpa.g.sc117.17

MapMan bin: RNA processing > organelle machinery > RNA modification > rRNA methylation > rRNA methyltransferase (CMAL)
Identifier: 16.11.3.2.1
Parent bin: RNA processing > organelle machinery > RNA modification > rRNA methylation
